Lipoate biosynthesis in Citrobacter freundii CFNIH1

Genome GCA_000648515.1 (Gammaproteobacteria); 3 of 3 orthologous groups present.

- LipA, Lipoate synthase (COG0320; EC 2.8.1.8): CFNIH1_13305 (AHY12461.1, 321 aa)
- LipB, Lipoate-protein ligase B (COG0321; EC 2.3.1.181): CFNIH1_13310 (AHY12462.1, 213 aa)
- LplA, Lipoate-protein ligase A (COG0095; EC 6.3.1.20): CFNIH1_09645 (AHY11757.1, 338 aa)
